One subsystem of EMBL GEMs Acetobacter cibinongensis 4H 1, a genome-scale metabolic model of Acetobacter cibinongensis 4H 1: 3 reactions and 1 gene.
The model file names no subsystems; reactions are grouped by the subsystem or pathway that their identifiers have in BiGG, VMH, KEGG or MetaCyc, so a group may be only a fragment of its pathway.

- H2O + Formamide -> Formate + Ammonium in the cytosol. FORAMD (EC 3.5.1.49), encoded by WP_048838420.1.
- 2-Methylcitrate <-> Methylisocitrate in the cytosol. Methyl cis aconitase, no gene assigned.
- Beta D glucose 6 phosphate <-> Beta D Glucose 1 phosphate in the cytosol. B phosphoglucomutase (EC 5.4.2.6), no gene assigned.

Subsystem: Carbohydrates and related molecules